model_VN_M9_vio-o2 (27410/group-assignment-2021-group_1_vibrio_natriegens_2021): Anaplerotic Reactions
Organism: Vibrio natriegens NBRC 15636 = ATCC 14048 = DSM 759
7 reactions and 12 genes.
The model file names no subsystems; reactions are grouped by the subsystem or pathway that their identifiers have in BiGG, VMH, KEGG or MetaCyc, so a group may be only a fragment of its pathway.

reaction | equation | compartment | EC | gene rule | PMID
Isocitrate lyase | Isocitrate => Glyoxylate + Succinate | cytosol | 4.1.3.1 | WP_020333635.1 | -
Malate synthase | Acetyl-CoA + Glyoxylate + H2O => CoA + H+ + L-Malate | cytosol | 2.3.3.9 | WP_014230918.1 or WP_014233551.1 | -
Malic enzyme (NAD) | L-Malate + NAD+ => CO2 + NADH + Pyruvate | cytosol | 1.1.1.39 | WP_014231589.1 or WP_014233167.1 | -
Inorganic diphosphatase | H2O + Diphosphate => H+ + 2 Phosphate | cytosol | 3.6.1.1 | WP_014230697.1 or WP_014230908.1 or WP_014231511.1 or WP_024372917.1 or WP_024372975.1 | -
Inorganic triphosphatase | H2O + Inorganic triphosphate => H+ + Phosphate + Diphosphate | cytosol | 3.6.1.25 | WP_014230908.1 or WP_024372917.1 or WP_024372975.1 | -
Phosphoenolpyruvate carboxylase | CO2 + H2O + Phosphoenolpyruvate => H+ + Oxaloacetate + Phosphate | cytosol | 4.1.1.31 | WP_014233161.1 | -
Phosphoenolpyruvate carboxykinase | ATP + Oxaloacetate => ADP + CO2 + Phosphoenolpyruvate | cytosol | 4.1.1.49 | WP_014230529.1 | -